Organism: Schleiferia thermophila. Proteins placed by automatic annotation (unreviewed entries).

Sub-pathway: N-formimidoyl-L-glutamate from L-histidine
Step 1 of 3: histidine ammonia-lyase (EC 4.3.1.3). Genes: DES35_101244 (A0A369A725)
  L-histidine = trans-urocanate + NH4(+) [RHEA:21232]
Step 2 of 3: urocanate hydratase (EC 4.2.1.49). Genes: DES35_10825 (A0A368ZVT3)
  4-imidazolone-5-propanoate = trans-urocanate + H2O [RHEA:13101]
Step 3 of 3: imidazolonepropionase (EC 3.5.2.7). Genes: DES35_10432 (A0A368ZZB7)
  4-imidazolone-5-propanoate + H2O = N-formimidoyl-L-glutamate [RHEA:23660]

Not placed at a step:
Other members. Genes: DES35_10430 (A0A368ZZ88)

Pathway: L-histidine degradation into L-glutamate (amino-acid degradation) in Schleiferia thermophila.
